Lipid IV(A) biosynthesis in Kluyvera genomosp. 2

Class: Glycolipid biosynthesis. Proteins placed by automatic annotation (unreviewed entries).

Sub-pathway: lipid IV(A) from (3R)-3-hydroxytetradecanoyl-[acyl-carrier-protein] and UDP-N-acetyl-alpha-D-glucosamine
Step 1 of 6: acyl-[acyl-carrier-protein]--UDP-N-acetylglucosamine O-acyltransferase (EC 2.3.1.129). Genes: lpxA (C8256_07960, A0A2T2Y4U9)
  a (3R)-hydroxyacyl-[ACP] + UDP-N-acetyl-alpha-D-glucosamine = a UDP-3-O-[(3R)-3-hydroxyacyl]-N-acetyl-alpha-D-glucosamine + holo-[ACP] [RHEA:67812]
Step 2 of 6: UDP-3-O-acyl-N-acetylglucosamine deacetylase (EC 3.5.1.108). Genes: lpxC (C8256_07390, A0A2T2Y4K4)
  a UDP-3-O-[(3R)-3-hydroxyacyl]-N-acetyl-alpha-D-glucosamine + H2O = a UDP-3-O-[(3R)-3-hydroxyacyl]-alpha-D-glucosamine + acetate [RHEA:67816]
Step 3 of 6: UDP-3-O-(3-hydroxymyristoyl)glucosamine N-acyltransferase (EC 2.3.1.191). Genes: lpxD (C8256_07950, A0A2T2Y4V7)
  a UDP-3-O-[(3R)-3-hydroxyacyl]-alpha-D-glucosamine + a (3R)-hydroxyacyl-[ACP] = a UDP-2-N,3-O-bis[(3R)-3-hydroxyacyl]-alpha-D-glucosamine + holo-[ACP] + H(+) [RHEA:53836]
  UDP-3-O-[(3R)-3-hydroxytetradecanoyl]-alpha-D-glucosamine + (3R)-hydroxytetradecanoyl-[ACP] = UDP-2-N,3-O-bis[(3R)-3-hydroxytetradecanoyl]-alpha-D-glucosamine + holo-[ACP] + H(+) [RHEA:17817]
Step 4 of 6: UDP-2,3-diacylglucosamine diphosphatase (EC 3.6.1.54). Genes: lpxH (C8256_22210, A0A2T2XWE3)
  UDP-2-N,3-O-bis[(3R)-3-hydroxytetradecanoyl]-alpha-D-glucosamine + H2O = 2-N,3-O-bis[(3R)-3-hydroxytetradecanoyl]-alpha-D-glucosaminyl 1-phosphate + UMP + 2 H(+) [RHEA:25213]
Step 5 of 6: lipid-A-disaccharide synthase (EC 2.4.1.182). Genes: lpxB (C8256_07965, A0A2T2Y4V6)
  a lipid X + a UDP-2-N,3-O-bis[(3R)-3-hydroxyacyl]-alpha-D-glucosamine = a lipid A disaccharide + UDP + H(+) [RHEA:67828]
  2-N,3-O-bis[(3R)-3-hydroxytetradecanoyl]-alpha-D-glucosaminyl 1-phosphate + UDP-2-N,3-O-bis[(3R)-3-hydroxytetradecanoyl]-alpha-D-glucosamine = lipid A disaccharide (E. coli) + UDP + H(+) [RHEA:22668]
Step 6 of 6: tetraacyldisaccharide 4'-kinase (EC 2.7.1.130). Genes: lpxK (C8256_17140, A0A2T2XZG0)
  a lipid A disaccharide + ATP = a lipid IVA + ADP + H(+) [RHEA:67840]
